UMP biosynthesis via de novo pathway in Ciona savignyi

Class: Pyrimidine metabolism. Proteins placed by automatic annotation (unreviewed entries).

Sub-pathway: (S)-dihydroorotate from bicarbonate
Step 2 of 3: aspartate carbamoyltransferase (EC 2.1.3.2). Genes: ENSCSAVG00000004756.1 (H2YRL3)
  carbamoyl phosphate + L-aspartate = N-carbamoyl-L-aspartate + phosphate + H(+) [RHEA:20013]

Sub-pathway: orotate from (S)-dihydroorotate (quinone route)
Step 1 of 1: dihydroorotate dehydrogenase (quinone) (EC 1.3.5.2). Genes: ENSCSAVG00000008810.1 (H2ZBR5)
  (S)-dihydroorotate + a quinone = orotate + a quinol [RHEA:30187]

Sub-pathway: UMP from orotate
Step 2 of 2: orotidine-5'-phosphate decarboxylase (EC 4.1.1.23); orotate phosphoribosyltransferase (EC 2.4.2.10). Genes: ENSCSAVG00000005465.1 (H2YVA5)
  orotidine 5'-phosphate + H(+) = UMP + CO2 [RHEA:11596]
  orotidine 5'-phosphate + diphosphate = orotate + 5-phospho-alpha-D-ribose 1-diphosphate [RHEA:10380]

Not placed at a step:
Other members. Genes: ENSCSAVG00000005465.1 (H2YVA4)
